Cholesterol biosynthesis in Capitella teleta

Class: Steroid biosynthesis. Proteins placed by automatic annotation (unreviewed entries).

Member: diphosphomevalonate decarboxylase (EC 4.1.1.33). Genes: CapteG176844 (R7U748)
  (R)-5-diphosphomevalonate + ATP = isopentenyl diphosphate + ADP + CO2 + phosphate [RHEA:23732]
Member: 7-dehydrocholesterol reductase (EC 1.3.1.21). Genes: CapteG161831 (R7V4P9)
  cholesterol + NADP(+) = 7-dehydrocholesterol + NADPH + H(+) [RHEA:23984]
  7-dehydrodesmosterol + NADPH + H(+) = desmosterol + NADP(+) [RHEA:46740]
Other members. Genes: CapteG175708 (R7TC84), CapteG167905 (R7U448)
